Organism: Manihot esculenta
Source: MapMan bin assignment (MapMan store resource 540)

Genes assigned to this bin (1):
- LOC110625049 (splicing factor 3B subunit 1)

MapMan bin: RNA processing > pre-RNA splicing > U2-type-intron-specific major spliceosome > U2 small nuclear ribonucleoprotein particle (snRNP) > splicing factor 3B complex > component SF3B1/SAP155
Identifier: 16.1.1.2.4.1
Parent bin: RNA processing > pre-RNA splicing > U2-type-intron-specific major spliceosome > U2 small nuclear ribonucleoprotein particle (snRNP) > splicing factor 3B complex
